Molybdopterin biosynthesis in Tortispora caseinolytica NRRL Y-17796

Class: Cofactor biosynthesis. Proteins placed by automatic annotation (unreviewed entries).

Member: molybdopterin molybdotransferase (EC 2.10.1.1); molybdopterin adenylyltransferase (EC 2.7.7.75). Genes: CANCADRAFT_137015 (A0A1E4TC22)
  adenylyl-molybdopterin + molybdate = Mo-molybdopterin + AMP + H(+) [RHEA:35047]
  molybdopterin + ATP + H(+) = adenylyl-molybdopterin + diphosphate [RHEA:31331]
Member: GTP 3',8-cyclase (EC 4.1.99.22). Genes: CANCADRAFT_82613 (A0A1E4TK58)
  GTP + AH2 + S-adenosyl-L-methionine = (8S)-3',8-cyclo-7,8-dihydroguanosine 5'-triphosphate + 5'-deoxyadenosine + L-methionine + A + H(+) [RHEA:49576]
Other members. Genes: CANCADRAFT_23088 (A0A1E4TK68)
